Organism: Goekera deserti. Proteins placed by automatic annotation (unreviewed entries).

Member: UDP-N-acetylglucosamine diphosphorylase (EC 2.7.7.23); glucosamine-1-phosphate N-acetyltransferase (EC 2.3.1.157). Genes: glmU (G1H19_16725, A0A7K3WGL7)
  N-acetyl-alpha-D-glucosamine 1-phosphate + UTP + H(+) = UDP-N-acetyl-alpha-D-glucosamine + diphosphate [RHEA:13509]
  alpha-D-glucosamine 1-phosphate + acetyl-CoA = N-acetyl-alpha-D-glucosamine 1-phosphate + CoA + H(+) [RHEA:13725]

Pathway: LPS lipid A biosynthesis (bacterial outer membrane biogenesis) in Goekera deserti.
